Organism: Lolium perenne
Source: MapMan bin assignment (PLAZA 5.0)

Genes assigned to this bin (1):
- V3.Lp_chr5_0G14234

MapMan bin: Protein biosynthesis > ribosome biogenesis > rRNA biosynthesis > rRNA transcription > rDNA transcriptional regulator (MAS2)
Identifier: 17.1.1.1.3
Parent bin: Protein biosynthesis > ribosome biogenesis > rRNA biosynthesis > rRNA transcription
